Organism: Buttiauxella brennerae ATCC 51605. Proteins placed by automatic annotation (unreviewed entries).

Sub-pathway: 4-amino-4-deoxy-alpha-L-arabinose undecaprenyl phosphate from UDP-4-deoxy-4-formamido-beta-L-arabinose and undecaprenyl phosphate
Step 1 of 2: undecaprenyl-phosphate 4-deoxy-4-formamido-L-arabinose transferase (EC 2.4.2.53). Genes: arnC (M975_1813, A0A1B7IQA7)
  UDP-4-deoxy-4-formamido-beta-L-arabinose + di-trans,octa-cis-undecaprenyl phosphate = 4-deoxy-4-formamido-alpha-L-arabinopyranosyl di-trans,octa-cis-undecaprenyl phosphate + UDP [RHEA:27722]
Step 2 of 2: 4-deoxy-4-formamido-L-arabinose-phosphoundecaprenol deformylase (EC 3.5.1.n3). Genes: arnD (M975_1811, A0A1B7IQA3)
  4-deoxy-4-formamido-alpha-L-arabinopyranosyl di-trans,octa-cis-undecaprenyl phosphate + H2O = 4-amino-4-deoxy-alpha-L-arabinopyranosyl di-trans,octa-cis-undecaprenyl phosphate + formate [RHEA:27734]

Pathway: 4-amino-4-deoxy-alpha-L-arabinose undecaprenyl phosphate biosynthesis (glycolipid biosynthesis) in Buttiauxella brennerae ATCC 51605.
